MapMan bin: DNA damage response > DNA damage sensing and signalling > DNA damage checkpoint activation > ATR-ATRIP DNA damage sensor complex > kinase co-activator component ATRIP
Species: Elaeis guineensis
Database: MapMan bin assignment (PLAZA 5.0)
Identifier: 14.1.3.1.2
Parent bin: DNA damage response > DNA damage sensing and signalling > DNA damage checkpoint activation > ATR-ATRIP DNA damage sensor complex

Genes assigned to this bin (2):
- p5.00_sc00089_p0022
- p5.00_sc00089_p0023
